Thiamine diphosphate biosynthesis in Microbacterium azadirachtae

Class: Cofactor biosynthesis. Proteins placed by automatic annotation (unreviewed entries).

Sub-pathway: 4-methyl-5-(2-phosphoethyl)-thiazole from 5-(2-hydroxyethyl)-4-methylthiazole
Step 1 of 1: hydroxyethylthiazole kinase (EC 2.7.1.50). Genes: thiM (RL72_01096, A0A0F0KZ32), thiM (RS86_02267, A0A0F0LK72)
  5-(2-hydroxyethyl)-4-methylthiazole + ATP = 4-methyl-5-(2-phosphooxyethyl)-thiazole + ADP + H(+) [RHEA:24212]

Sub-pathway: thiamine phosphate from 4-amino-2-methyl-5-diphosphomethylpyrimidine and 4-methyl-5-(2-phosphoethyl)-thiazole
Step 1 of 1: thiamine phosphate synthase (EC 2.5.1.3); hydroxymethylpyrimidine kinase (EC 2.7.1.49); phosphooxymethylpyrimidine kinase (EC 2.7.4.7). Genes: thiD (RL72_01095, A0A0F0L3N9)
  4-methyl-5-(2-phosphooxyethyl)-thiazole + 4-amino-2-methyl-5-(diphosphooxymethyl)pyrimidine + H(+) = thiamine phosphate + diphosphate [RHEA:22328]
  2-[(2R,5Z)-2-carboxy-4-methylthiazol-5(2H)-ylidene]ethyl phosphate + 4-amino-2-methyl-5-(diphosphooxymethyl)pyrimidine + 2 H(+) = thiamine phosphate + CO2 + diphosphate [RHEA:47844]
  2-(2-carboxy-4-methylthiazol-5-yl)ethyl phosphate + 4-amino-2-methyl-5-(diphosphooxymethyl)pyrimidine + 2 H(+) = thiamine phosphate + CO2 + diphosphate [RHEA:47848]
  4-amino-5-hydroxymethyl-2-methylpyrimidine + ATP = 4-amino-2-methyl-5-(phosphooxymethyl)pyrimidine + ADP + H(+) [RHEA:23096]
  4-amino-2-methyl-5-(phosphooxymethyl)pyrimidine + ATP = 4-amino-2-methyl-5-(diphosphooxymethyl)pyrimidine + ADP [RHEA:19893]
Step 1 of 1: thiamine phosphate synthase (EC 2.5.1.3); hydroxymethylpyrimidine kinase (EC 2.7.1.49); phosphooxymethylpyrimidine kinase (EC 2.7.4.7). Genes: thiD (RS86_02268, A0A0F0LLD3)
  2-(2-carboxy-4-methylthiazol-5-yl)ethyl phosphate + 4-amino-2-methyl-5-(diphosphooxymethyl)pyrimidine + 2 H(+) = thiamine phosphate + CO2 + diphosphate [RHEA:47848]
  2-[(2R,5Z)-2-carboxy-4-methylthiazol-5(2H)-ylidene]ethyl phosphate + 4-amino-2-methyl-5-(diphosphooxymethyl)pyrimidine + 2 H(+) = thiamine phosphate + CO2 + diphosphate [RHEA:47844]
  4-methyl-5-(2-phosphooxyethyl)-thiazole + 4-amino-2-methyl-5-(diphosphooxymethyl)pyrimidine + H(+) = thiamine phosphate + diphosphate [RHEA:22328]
  4-amino-5-hydroxymethyl-2-methylpyrimidine + ATP = 4-amino-2-methyl-5-(phosphooxymethyl)pyrimidine + ADP + H(+) [RHEA:23096]
  4-amino-2-methyl-5-(phosphooxymethyl)pyrimidine + ATP = 4-amino-2-methyl-5-(diphosphooxymethyl)pyrimidine + ADP [RHEA:19893]

Sub-pathway: thiamine diphosphate from thiamine phosphate
Step 1 of 1: thiamine-phosphate kinase (EC 2.7.4.16). Genes: thiL (RL72_03558, A0A0F0KAW3), thiL (RS86_03255, A0A0F0LH35)
  thiamine phosphate + ATP = thiamine diphosphate + ADP [RHEA:15913]
